Phosphonate and phosphinate metabolism - Sphingobacterium sp. DR205
KEGG pathway spdr00440
Organism: Sphingobacterium sp. DR205 (Prokaryotes > Bacteria > Bacteroidota > Sphingobacterium)
Derived from the reference map by orthology, which does not show that the pathway is active here.
Class: Metabolism > Metabolism of other amino acids

Reactions
- alpha-D-Ribose 1,2-cyclic phosphate 5-phosphate => D-Ribose 1,5-bisphosphate. alpha-D-Ribose 1,2-cyclic phosphate 5-phosphate + H2O <=> D-Ribose 1,5-bisphosphate (R10205, EC 3.1.4.55). Catalysed by phosphoribosyl 1,2-cyclic phosphate phosphodiesterase: G6053_09775.
- N-Monomethyl-2-aminoethylphosphonate => Phosphonoacetaldehyde. N-Monomethyl-2-aminoethylphosphonate + Oxygen + H2O <=> Phosphonoacetaldehyde + Methylamine + Hydrogen peroxide (R13384, EC 1.5.3.27). Catalysed by 2-(methylaminoethyl)phosphonate oxidase: G6053_11065.
- 2-Aminoethylphosphonate => Phosphonoacetaldehyde. 2-Aminoethylphosphonate + Oxygen + H2O <=> Phosphonoacetaldehyde + Ammonia + Hydrogen peroxide (R13389, EC 1.5.3.27). Catalysed by 2-(methylaminoethyl)phosphonate oxidase: G6053_11065.
